L-isoleucine biosynthesis in Cytospora leucostoma

Class: Amino-acid biosynthesis. Proteins placed by automatic annotation (unreviewed entries).

Sub-pathway: 2-oxobutanoate from L-threonine
Step 1 of 1: threonine ammonia-lyase (EC 4.3.1.19). Genes: VPNG_09290 (A0A423VUU3)
  L-threonine = 2-oxobutanoate + NH4(+) [RHEA:22108]

Sub-pathway: L-isoleucine from 2-oxobutanoate
Step 1 of 4: acetolactate synthase (EC 2.2.1.6). Genes: VPNG_04155 (A0A423XD68)
  2 pyruvate + H(+) = (2S)-2-acetolactate + CO2 [RHEA:25249]
Step 2 of 4: ketol-acid reductoisomerase (NADP(+)) (EC 1.1.1.86); ketol-acid reductoisomerase [NAD(P)(+)] (EC 1.1.1.383). Genes: VPNG_05457 (A0A423XBL1)
  (2R)-2,3-dihydroxy-3-methylbutanoate + NADP(+) = (2S)-2-acetolactate + NADPH + H(+) [RHEA:22068]
  (2R,3R)-2,3-dihydroxy-3-methylpentanoate + NADP(+) = (S)-2-ethyl-2-hydroxy-3-oxobutanoate + NADPH + H(+) [RHEA:13493]
Step 3 of 4: dihydroxy-acid dehydratase (EC 4.2.1.9). Genes: VPNG_07027 (A0A423WNE8)
  (2R)-2,3-dihydroxy-3-methylbutanoate = 3-methyl-2-oxobutanoate + H2O [RHEA:24809]
  (2R,3R)-2,3-dihydroxy-3-methylpentanoate = (S)-3-methyl-2-oxopentanoate + H2O [RHEA:27694]
Step 3 of 4: dihydroxy-acid dehydratase (EC 4.2.1.9). Genes: VPNG_02516 (A0A423XHV9)
  (2R,3R)-2,3-dihydroxy-3-methylpentanoate = (S)-3-methyl-2-oxopentanoate + H2O [RHEA:27694]
  (2R)-2,3-dihydroxy-3-methylbutanoate = 3-methyl-2-oxobutanoate + H2O [RHEA:24809]

Not placed at a step:
Other members. Genes: VPNG_01305 (A0A423XKA4)
